Lipoprotein biosynthesis (diacylglyceryl transfer) in Streptococcus halitosis

Class: Protein modification. Proteins placed by automatic annotation (unreviewed entries).

Member: phosphatidylglycerol--prolipoprotein diacylglyceryl transferase (EC 2.5.1.145). Genes: lgt (DB729_007960, A0A3R8LTU9)
  L-cysteinyl-[prolipoprotein] + a 1,2-diacyl-sn-glycero-3-phospho-(1'-sn-glycerol) = an S-1,2-diacyl-sn-glyceryl-L-cysteinyl-[prolipoprotein] + sn-glycerol 1-phosphate + H(+) [RHEA:56712]
